One subsystem of AGORA2 Clostridium sphenoides JCM 1415, a genome-scale metabolic model of Clostridium sphenoides JCM 1415, version 2.01: 17 reactions and 27 genes.

reaction | equation | compartment | EC | gene rule | PMID
Hexosaminidase | N,N-diacetylchitobiose + H2O ⇌ 2 N-acetyl-D-glucosamine | cytosol | 3.2.1.52 | BMX69_RS15915 or BMX69_RS13445 | -
CDPglucose 4,6-hydro-lyase | CDPglucose → CDP-4-dehydro-6-deoxy-D-glucose + H2O | cytosol | 4.2.1.45 | BMX69_RS22455 | -
UDP-N-Acetylglucosamine Diphosphorylase | N-Acetyl-D-glucosamine 1-phosphate + H+ + UTP → Diphosphate + UDP-N-acetyl-alpha-D-glucosamine(2-) | cytosol | 2.7.7.23 | unknown gene and BMX69_RS06575 | -
UDP-N-acetylglucosamine 2-epimerase | UDP-N-acetyl-alpha-D-glucosamine(2-) ⇌ UDP-N-acetyl-D-mannosamine | cytosol | 5.1.3.14 | BMX69_RS12490 | -
beta-1,4-N-acetylmannosaminyltransferase | UDP-N-acetyl-D-mannosamine + Undecaprenyl diphospho N-acetyl-glucosamine ⇌ N-Acetyl-beta-D-mannosaminyl-1,4-N-acetyl-D- glucosaminyldiphosphoundecaprenol + H+ + UDP | cytosol | 2.4.1.187 | - | -
UDP-N-acetyl-D-glucosamine 2-epimerase (Hydrolysis) | H2O + UDP-N-acetyl-alpha-D-glucosamine(2-) ⇌ N-acetyl-D-mannosamine + H+ + UDP | cytosol | 3.2.1.183, 5.1.3.14, 5.1.3.7 | BMX69_RS12490 | -
N-acetylneuraminate synthase | N-acetyl-D-mannosamine + H2O + Phosphoenolpyruvate → N-acetylneuraminate + phosphate | cytosol | 2.5.1.56, 4.1.3.19 | BMX69_RS12485 | -
N-Acetylneuraminate lyase | N-acetylneuraminate → N-acetyl-D-mannosamine + Pyruvate | cytosol | 4.1.3.3 | BMX69_RS18440 | -
N-Acetyl-D-Mannosamine Kinase | N-acetyl-D-mannosamine + ATP → N-acetyl-D-mannosamine 6-phosphate(2-) + ADP + H+ | cytosol | 2.7.1.60 | BMX69_RS18975 or BMX69_RS07955 | -
N-acetylmannosamine 6-phosphate epimerase | N-acetyl-D-mannosamine 6-phosphate(2-) ⇌ N-acetyl-D-glucosamine 6-phosphate(2-) | cytosol | 5.1.3.9 | BMX69_RS08995 | -
N-Acetylglucosamine-6-Phosphate Deacetylase | N-acetyl-D-glucosamine 6-phosphate(2-) + H2O → Acetate + D-Glucosamine 6-phosphate | cytosol | 3.5.1.25 | BMX69_RS06175 or BMX69_RS21670 | -
Glucosamine-6-Phosphate Deaminase | D-Glucosamine 6-phosphate + H2O → D-Fructose 6-phosphate + Ammonium | cytosol | 3.5.99.6 | (BMX69_RS14465 or BMX69_RS20605) or BMX69_RS21525 | -
Glutamine-Fructose-6-Phosphate Transaminase | D-Fructose 6-phosphate + L-glutamine → D-Glucosamine 6-phosphate + L-glutamate | cytosol | 2.6.1.16 | BMX69_RS18340 or BMX69_RS07695 | -
CMP Sialic Acid Synthase | N-acetylneuraminate + CTP → CMP-N-acetyl-beta-neuraminate(2-) + Diphosphate | cytosol | 2.7.7.43 | BMX69_RS05285 or BMX69_RS12495 or BMX69_RS16915 | -
UDP-N-Acetylglucosamine 4-Epimerase | UDP-N-acetyl-alpha-D-glucosamine(2-) ⇌ UDP-N-acetyl-D-galactosamine(2-) | cytosol | 5.1.3.7 | BMX69_RS01485 or BMX69_RS18120 or BMX69_RS16835 or BMX69_RS12465 | -
UDP-N-acetylglucosamine 1-carboxyvinyltransferase (EC 2.5.1.7) | Phosphoenolpyruvate + UDP-N-acetyl-alpha-D-glucosamine(2-) ⇌ phosphate + UDP-N-acetyl-3-O-(1-carboxyvinyl)-D-glucosamine | cytosol | 2.5.1.7 | BMX69_RS18140 or BMX69_RS10200 | -
UDPgalactopyranose mutase | UDP-D-galactose(2-) → UDP-D-galacto-1,4-furanose | cytosol | 5.4.99.9 | BMX69_RS17180 | -

Subsystem: Aminosugar metabolism